Organism: Flaviflexus salsibiostraticola. Proteins placed by automatic annotation (unreviewed entries).

Member: apolipoprotein N-acyltransferase (EC 2.3.1.269). Genes: lnt (EJO69_02555, A0A3S8Z772)
  N-terminal S-1,2-diacyl-sn-glyceryl-L-cysteinyl-[lipoprotein] + a glycerophospholipid = N-acyl-S-1,2-diacyl-sn-glyceryl-L-cysteinyl-[lipoprotein] + a 2-acyl-sn-glycero-3-phospholipid + H(+) [RHEA:48228]

Pathway: lipoprotein biosynthesis (N-acyl transfer) (protein modification) in Flaviflexus salsibiostraticola.
